FMN biosynthesis in Natronoarchaeum philippinense

Class: Cofactor biosynthesis. Proteins placed by automatic annotation (unreviewed entries).

Sub-pathway: FMN from riboflavin (CTP route)
Step 1 of 1: CTP-dependent riboflavin kinase (EC 2.7.1.161). Genes: ribK (SAMN06269185_1436, A0A285NSN5)
  riboflavin + CTP = CDP + FMN + H(+) [RHEA:25021]
